A KEGG organism pathway
Organism: Candidatus Liberibacter solanacearum (Prokaryotes > Bacteria > Alphaproteobacteria > Liberibacter)
Genes are placed on KEGG's reference pathway by orthology. The organism may not use every step.

## Reaction sequence 1 (genes listed for only part of it)
(1) L-Glutamate => L-Glutamyl-tRNA(Glu). tRNA(Glu) + L-Glutamate + ATP <=> L-Glutamyl-tRNA(Glu) + Diphosphate + AMP (R05578, EC 6.1.1.17). Catalysed by glutamyl-tRNA synthetase: gltX (CKC_04170).
(2) L-Glutamyl-tRNA(Glu) => (S)-4-Amino-5-oxopentanoate. Reaction R04109. No gene is listed for this step.
(3) (S)-4-Amino-5-oxopentanoate => 5-Aminolevulinate. Reaction R02272. No gene is listed for this step.
(4) 5-Aminolevulinate => Porphobilinogen. 2 5-Aminolevulinate <=> Porphobilinogen + 2 H2O (R00036, EC 4.2.1.24). Catalysed by porphobilinogen synthase: CKC_02380.
(5) Porphobilinogen => Hydroxymethylbilane. 4 Porphobilinogen + H2O <=> Hydroxymethylbilane + 4 Ammonia (R00084, EC 2.5.1.61). Catalysed by hydroxymethylbilane synthase: CKC_03140.
(6) Hydroxymethylbilane => Uroporphyrinogen III. Hydroxymethylbilane <=> Uroporphyrinogen III + H2O (R03165, EC 4.2.1.75). Catalysed by uroporphyrinogen-III synthase: CKC_03135.
(7) Uroporphyrinogen III => Coproporphyrinogen III. Uroporphyrinogen III <=> Coproporphyrinogen III + 4 CO2 (R03197, EC 4.1.1.37). Catalysed by uroporphyrinogen decarboxylase: CKC_01425.
(8) Coproporphyrinogen III => Protoporphyrinogen IX. Coproporphyrinogen III + Oxygen <=> Protoporphyrinogen IX + 2 CO2 + 2 H2O (R03220, EC 1.3.3.3). Catalysed by coproporphyrinogen III oxidase: CKC_03595.
(9) Protoporphyrinogen IX => Protoporphyrin. Protoporphyrinogen IX + 3 Acceptor <=> Protoporphyrin + 3 Reduced acceptor (R12605, EC 1.3.99.-). Catalysed by protoporphyrinogen IX oxidase: CKC_01420.
(10) Protoporphyrin => Heme. Protoporphyrin + Fe2+ <=> Heme + 2 H+ (R00310, EC 4.98.1.1). Catalysed by protoporphyrin/coproporphyrin ferrochelatase: CKC_04395.

## Further reactions
  Coproporphyrin III => Fe-coproporphyrin III. Fe-coproporphyrin III + 2 H+ <=> Coproporphyrin III + Fe2+ (R11329, EC 4.99.1.9). Catalysed by protoporphyrin/coproporphyrin ferrochelatase: CKC_04395.
  Glycine => 5-Aminolevulinate. Succinyl-CoA + Glycine <=> 5-Aminolevulinate + CoA + CO2 (R00830, EC 2.3.1.37). Catalysed by 5-aminolevulinate synthase: CKC_00275.
  Uroporphyrinogen I => Coproporphyrinogen I. Uroporphyrinogen I <=> Coproporphyrinogen I + 4 CO2 (R04972, EC 4.1.1.37). Catalysed by uroporphyrinogen decarboxylase: CKC_01425.
  Heme => Heme O. Heme + H2O + trans,trans-Farnesyl diphosphate <=> Heme O + Diphosphate (R07411, EC 2.5.1.141). Catalysed by heme o synthase: CKC_02145.

Name of this pathway: Porphyrin metabolism - Candidatus Liberibacter solanacearum
KEGG pathway lso00860
Class: Metabolism > Metabolism of cofactors and vitamins
